UMP biosynthesis via de novo pathway in Bordetella petrii DSM 12804

Class: Pyrimidine metabolism. Proteins placed by automatic annotation (unreviewed entries).

Sub-pathway: (S)-dihydroorotate from bicarbonate
Step 1 of 3: carbamoyl-phosphate synthase (glutamine-hydrolyzing) (EC 6.3.5.5); glutaminase (EC 3.5.1.2). Genes: carA (Bpet3544, A9HYY7)
  hydrogencarbonate + L-glutamine + 2 ATP + H2O = carbamoyl phosphate + L-glutamate + 2 ADP + phosphate + 2 H(+) [RHEA:18633]
  L-glutamine + H2O = L-glutamate + NH4(+) [RHEA:15889]
Step 1 of 3: carbamoyl-phosphate synthase (glutamine-hydrolyzing) (EC 6.3.5.5); carbamoyl-phosphate synthase (ammonia) (EC 6.3.4.16). Genes: carB (Bpet3543, A9HYY4)
  hydrogencarbonate + L-glutamine + 2 ATP + H2O = carbamoyl phosphate + L-glutamate + 2 ADP + phosphate + 2 H(+) [RHEA:18633]
  hydrogencarbonate + NH4(+) + 2 ATP = carbamoyl phosphate + 2 ADP + phosphate + 2 H(+) [RHEA:18029]
Step 2 of 3: aspartate carbamoyltransferase (EC 2.1.3.2). Genes: pyrB (Bpet2050, A9IKB9)
  carbamoyl phosphate + L-aspartate = N-carbamoyl-L-aspartate + phosphate + H(+) [RHEA:20013]
Step 3 of 3: dihydroorotase (EC 3.5.2.3). Genes: pyrC (Bpet0687, A9I4R4)
  (S)-dihydroorotate + H2O = N-carbamoyl-L-aspartate + H(+) [RHEA:24296]
